Methylamine degradation in Desulfoglaeba alkanexedens ALDC

Class: One-carbon metabolism. Proteins placed by automatic annotation (unreviewed entries).

Other members. Genes: FDQ92_04495 (A0A4P8L166)
